A KEGG organism pathway
Organism: Zonotrichia albicollis (white-throated sparrow) (Eukaryotes > Animals > Birds > Passeriformes)
Genes are placed on KEGG's reference pathway by orthology. The organism may not use every step.

Reaction sequence 1:
1) 1-Phosphatidyl-D-myo-inositol => (GlcNAc)1 (Ino-P)1. UDP-N-acetyl-D-glucosamine + 1-Phosphatidyl-D-myo-inositol <=> UDP + G00143 (R05916, EC 2.4.1.198). Catalysed by phosphatidylinositol N-acetylglucosaminyltransferase subunit A: PIGA (102072080); phosphatidylinositol N-acetylglucosaminyltransferase subunit H: PIGH (102074753); phosphatidylinositol N-acetylglucosaminyltransferase subunit Q: PIGQ (102071718); dolichol phosphate-mannose biosynthesis regulatory protein: DPM2 (102064372); phosphatidylinositol N-acetylglucosaminyltransferase subunit Y: PIGY (102061095).
2) (GlcNAc)1 (Ino-P)1 => (GlcN)1 (Ino-P)1. G00143 + H2O <=> G00144 + Acetate (R05917, EC 3.5.1.89). Catalysed by N-acetylglucosaminylphosphatidylinositol deacetylase: PIGL (102061401).
3) (GlcN)1 (Ino-P)1 => (GlcN)1 (Ino(acyl)-P)1. G00144 + Palmitoyl-CoA <=> G00145 + CoA (R05918, EC 2.3.-.-). Catalysed by glucosaminylphosphatidylinositol acyltransferase: PIGW (102061962).
4) (GlcN)1 (Ino(acyl)-P)1 => (GlcN)1 (Ino(acyl)-P)1 (Man)1. Dolichyl phosphate D-mannose + G00145 <=> Dolichyl phosphate + G00146 (R05919, EC 2.4.1.-). Catalysed by GPI mannosyltransferase 1 subunit M: PIGM (102063370); GPI mannosyltransferase 1 subunit X: PIGX (102068093).
5) (GlcN)1 (Ino(acyl)-P)1 (Man)1 <=> (GlcN)1 (Ino(acyl)-P)1 (Man)2. G00146 + Dolichyl phosphate D-mannose <=> G13128 + Dolichyl phosphate (R12350, EC 2.4.1.-). Catalysed by GPI mannosyltransferase 2: PIGV (102068001).
6) (GlcN)1 (Ino(acyl)-P)1 (Man)2 <=> (GlcN)1 (Ino(acyl)-P)1 (Man)2 (EtN)1 (P)1. G13128 + Phosphatidylethanolamine <=> G00148 + 1,2-Diacyl-sn-glycerol (R12351, EC 2.7.-.-). Catalysed by GPI ethanolamine phosphate transferase 1: PIGN (102061312).
7) (GlcN)1 (Ino(acyl)-P)1 (Man)2 (EtN)1 (P)1 => (GlcN)1 (Ino(acyl)-P)1 (Man)3 (EtN)1 (P)1. Dolichyl phosphate D-mannose + G00148 <=> Dolichyl phosphate + G00149 (R05922, EC 2.4.1.-). Catalysed by GPI mannosyltransferase 3: PIGB (102065710).
8) (GlcN)1 (Ino(acyl)-P)1 (Man)3 (EtN)1 (P)1 => (GlcN)1 (Ino(acyl)-P)1 (Man)3 (EtN)2 (P)2. Phosphatidylethanolamine + G00149 <=> 1,2-Diacyl-sn-glycerol + G13044 (R08107, EC 2.7.-.-). Catalysed by GPI ethanolamine phosphate transferase 2/3 subunit F: PIGF (102066288); GPI ethanolamine phosphate transferase 3 subunit O: PIGO (102060760).
9) (GlcN)1 (Ino(acyl)-P)1 (Man)3 (EtN)2 (P)2 => (GlcN)1 (Ino(acyl)-P)1 (Man)3 (EtN)3 (P)3. Phosphatidylethanolamine + G13044 <=> 1,2-Diacyl-sn-glycerol + G13152 (R12702, EC 2.7.-.-). Catalysed by GPI ethanolamine phosphate transferase 2/3 subunit F: PIGF; ethanolamine phosphate transferase 2 subunit G: PIGG (102063943).

Reaction sequence 2 (genes listed for only part of it):
1) C22970 => C22971. C22970 + H2O <=> C22971 + Hexadecanoic acid (R13398, EC 3.-.-.-). Catalysed by GPI inositol-deacylase: PGAP1 (102069362).
2) C22971 => C22963. C22971 + H2O <=> C22963 + Ethanolamine phosphate (R13399, EC 3.1.-.-). Catalysed by ethanolamine phosphate phosphodiesterase: MPPE1 (102065582).
3) C22963 => C22964. Reaction R13394. No gene is listed for this step.
4) C22964 => C22965. C22964 + Stearoyl-CoA <=> C22965 + CoA (R13396, EC 2.3.1.-). Catalysed by post-GPI attachment to proteins factor 2: PGAP2 (102072168), 113460797.

Further reactions:
- (GlcN)1 (Ino-P)1 => 6-(alpha-D-glucosaminyl)-1D-myo-inositol. G00144 + H2O <=> 6-(alpha-D-glucosaminyl)-1D-myo-inositol + Phosphatidate (R06623, EC 3.1.4.50). Catalysed by glycosylphosphatidylinositol phospholipase D: GPLD1 (102066942).
- Dolichyl phosphate D-mannose + (GlcN)1 (Ino(acyl)-P)1 (Man)3 (EtN)1 (P)1 => (GlcN)1 (Ino(acyl)-P)1 (Man)4 (EtN)1 (P)1. Dolichyl phosphate D-mannose + G00149 <=> Dolichyl phosphate + G00140 (R07129, EC 2.4.1.-). Catalysed by GPI mannosyltransferase 4: PIGZ (102069774).
- (GlcN)1 (Ino(acyl)-P)1 (Man)4 (EtN)1 (P)1 + Phosphatidylethanolamine => (GlcN)1 (Ino(acyl)-P)1 (Man)4 (EtN)2 (P)2. Phosphatidylethanolamine + G00140 <=> 1,2-Diacyl-sn-glycerol + G00141 (R05923, EC 2.7.-.-). Catalysed by GPI ethanolamine phosphate transferase 2/3 subunit F: PIGF; GPI ethanolamine phosphate transferase 3 subunit O: PIGO.
- (GlcN)1 (Ino(acyl)-P)1 (Man)4 (EtN)2 (P)2 + Phosphatidylethanolamine => (GlcN)1 (Ino(acyl)-P)1 (Man)4 (EtN)3 (P)3. Phosphatidylethanolamine + G00141 <=> 1,2-Diacyl-sn-glycerol + G00151 (R05924, EC 2.7.-.-). Catalysed by GPI ethanolamine phosphate transferase 2/3 subunit F: PIGF; ethanolamine phosphate transferase 2 subunit G: PIGG.
- C22972 => Hexadecanoic acid + C22966. C22972 + H2O <=> C22966 + Hexadecanoic acid (R12687, EC 3.-.-.-). Catalysed by GPI inositol-deacylase: PGAP1.

Other genes on the map:
- PIGK (102073105): GPI-anchor transamidase isoform X1 [K05290]
- PIGS (102069598): GPI transamidase component PIG-S [K05291]
- PIGT (102074481): GPI transamidase component PIG-T [K05292]
- PIGU (102069481): phosphatidylinositol glycan anchor biosynthesis class U protein [K05293]

The pathway described above: Glycosylphosphatidylinositol (GPI)-anchor biosynthesis - Zonotrichia albicollis (white-throated sparrow)
KEGG pathway zab00563
Class: Metabolism > Glycan biosynthesis and metabolism

Cell surface proteins can be attached to the cell membrane via the glycolipid structure called glycosylphosphatidylinositol (GPI) anchor. Hundreds of GPI-anchored proteins have been identified in many eukaryotes ranging from protozoa and fungi to mammals. All protein-linked GPI anchors share a common core structure, characterized by the substructure Man (a1-4) GlcN (a1-6) myo-inositol-1P-lipid. Biosynthesis of GPI anchors proceeds in three stages: (i) preassembly of a GPI precursor in the ER membrane, (ii) attachment of the GPI to the C-terminus of a newly synthesized protein in the lumen of the ER, and (iii) lipid remodeling and/or carbohydrate side-chain modifications in the ER and the Golgi. Defects of GPI anchor biosynthesis gene result in a genetic disorder, paroxysmal nocturnal hemoglobinuria.
